# Viral carcinogenesis - Pteronotus mesoamericanus (Parnell's mustached bat)
KEGG pathway ppam05203
Organism: Pteronotus mesoamericanus (Parnell's mustached bat) (Eukaryotes > Animals > Mammals > Chiroptera)
Projected from a reference pathway through KEGG orthologs, so not all of it need apply to this organism.
Class: Human Diseases > Cancer: overview

There is a strong association between viruses and the development of human malignancies. We now know that at least six human viruses, Epstein-Barr virus (EBV), hepatitis B virus (HBV), hepatitis C virus (HCV), human papilloma virus (HPV), human T-cell lymphotropic virus (HTLV-1) and Kaposi's associated sarcoma virus (KSHV) contribute to 10-15% of the cancers worldwide. Via expression of many potent oncoproteins, these tumor viruses promote an aberrant cell-proliferation via modulating cellular cell-signaling pathways and escape from cellular defense system such as blocking apoptosis. Human tumor virus oncoproteins can also disrupt pathways that are necessary for the maintenance of the integrity of host cellular genome. Viruses that encode such activities can contribute to initiation as well as progression of human cancers.

[Interactions and regulation (reference wiring, genes placed by orthology)]
* Key: -> activation, -| inhibition, => induced expression, =| repressed expression, --- binding, -+- dissociation, ..> indirect effect, -/- lost interaction, ... state change.
* MDM2 -| TP53
* EP300/CREBBP -| TP53
* PSMC1/129075104 [PSMC1] -| RB1

[Genes]
* PKM (129061789): pyruvate kinase PKM isoform X1 [K00873; EC 2.7.1.40]
* 129078498: pyruvate kinase PKM-like [K00873; EC 2.7.1.40]
* 129079822: pyruvate kinase PKM-like [K00873; EC 2.7.1.40]
* PIK3CD (129075675): phosphatidylinositol 4,5-bisphosphate 3-kinase catalytic subunit delta isoform isoform X1 [K00922; EC 2.7.1.153]
* PIK3CA (129076577): phosphatidylinositol 4,5-bisphosphate 3-kinase catalytic subunit alpha isoform [K00922; EC 2.7.1.153]
* PIK3CB (129088291): phosphatidylinositol 4,5-bisphosphate 3-kinase catalytic subunit beta isoform [K00922; EC 2.7.1.153]
* CDK1 (129069801): cyclin-dependent kinase 1 [K02087; EC 2.7.11.22, 2.7.11.23]
* CDK4 (129075823): cyclin-dependent kinase 4 [K02089; EC 2.7.11.22]
* CDK6 (129063507): cyclin-dependent kinase 6 [K02091; EC 2.7.11.22]
* ATP6V0D1 (129075272): V-type proton ATPase subunit d 1 [K02146]
* ATP6V0D2 (129088520): V-type proton ATPase subunit d 2 [K02146]
* BAD (129068612): bcl2-associated agonist of cell death [K02158]
* BAX (129082924): apoptosis regulator BAX [K02159]
* CASP3 (129064891): caspase-3 isoform X1 [K02187; EC 3.4.22.56]
* CHEK1 (129086390): serine/threonine-protein kinase Chk1 isoform X1 [K02216; EC 2.7.11.1]
* POLB (129064789): DNA polymerase beta [K02330; EC 2.7.7.7, 4.2.99.-]
* NFKB1 (129085322): nuclear factor NF-kappa-B p105 subunit isoform X1 [K02580]
* PIK3R3 (129069407): phosphatidylinositol 3-kinase regulatory subunit gamma isoform X1 [K02649]
* PIK3R1 (129074590): phosphatidylinositol 3-kinase regulatory subunit alpha isoform X1 [K02649]
* PIK3R2 (129074969): phosphatidylinositol 3-kinase regulatory subunit beta [K02649]
* HRAS (129073113): GTPase HRas isoform X1 [K02833]
* PSMC1 (129065838): 26S proteasome regulatory subunit 4 [K03062]
* 129075104: 26S proteasome regulatory subunit T2 [K03062]
* TBPL2 (129065775): TATA box-binding protein-like 2 [K03120]
* TBPL1 (129067790): TATA box-binding protein-like 1 [K03120]
* TBP (129088077): TATA-box-binding protein [K03120]
* GTF2A1 (129065853): transcription initiation factor TFIIA large subunit [K03122]
* GTF2A1L (129072067): transcription initiation factor TFIIA large subunit [K03122]
* GTF2A2 (129064205): transcription initiation factor TFIIA small subunit [K03123]
* 129077516: transcription initiation factor TFIIA small subunit [K03123]
* GTF2B (129085677): transcription initiation factor TFIIB [K03124]
* GTF2E1 (129071852): transcription initiation factor TFIIE subunit alpha [K03136]
* GTF2E2 (129064840): transcription initiation factor TFIIE subunit beta [K03137]
* GTF2H1 (129080522): general transcription factor IIH subunit 1 isoform X1 [K03141]
* GTF2H2 (129074602): general transcription factor IIH subunit 2 [K03142]
* GTF2H3 (129087258): general transcription factor IIH subunit 3 isoform X1 [K03143]
* LTBR (129071421): tumor necrosis factor receptor superfamily member 3 [K03159]
* TRADD (129075095): tumor necrosis factor receptor type 1-associated DEATH domain protein [K03171]
* TRAF1 (129079617): TNF receptor-associated factor 1 [K03172]
* TRAF2 (129079528): TNF receptor-associated factor 2 [K03173; EC 2.3.2.27]
* TRAF3 (129066167): TNF receptor-associated factor 3 [K03174]
* CDC20 (129069368): cell division cycle protein 20 homolog [K03363]
* SKP2 (129079051): S-phase kinase-associated protein 2 isoform X1 [K03875]
* C3 (129061553): complement C3 [K03990]
* 129087594: C-C chemokine receptor type 3-like [K04178]
* CCR4 (129087951): C-C chemokine receptor type 4 [K04179]
* 129087715: C-C chemokine receptor type 5-like [K04180]
* CCR8 (129061084): C-C chemokine receptor type 8 [K04183]
* PRKACA (129061554): cAMP-dependent protein kinase catalytic subunit alpha [K04345; EC 2.7.11.11]
* PRKACB (129065641): cAMP-dependent protein kinase catalytic subunit beta isoform X1 [K04345; EC 2.7.11.11]
* GRB2 (129086587): growth factor receptor-bound protein 2 [K04364]
* MAPK3 (129078069): mitogen-activated protein kinase 3 [K04371; EC 2.7.11.24]
* MAPK1 (129086248): mitogen-activated protein kinase 1 [K04371; EC 2.7.11.24]
* ATF4 (129077836): cyclic AMP-dependent transcription factor ATF-4 [K04374]
* SRF (129067470): serum response factor [K04378]
* RAC1 (129068140): ras-related C3 botulinum toxin substrate 1 isoform X1 [K04392]
* 129078413: ras-related C3 botulinum toxin substrate 1-like [K04392]
* CDC42 (129069153): cell division control protein 42 homolog isoform X1 [K04393]
* CASP8 (129080711): caspase-8 [K04398; EC 3.4.22.61]
* MAPKAPK2 (129062278): MAP kinase-activated protein kinase 2 isoform X1 [K04443; EC 2.7.11.1]
* JUN (129070771): transcription factor Jun [K04448]
* ATF2 (129061773): cyclic AMP-dependent transcription factor ATF-2 [K04450]
* TP53 (129072290): cellular tumor antigen p53 [K04451]
* NFKB2 (129077297): nuclear factor NF-kappa-B p100 subunit isoform X1 [K04469]
* EP300 (129077851): histone acetyltransferase p300 [K04498; EC 2.3.1.48]
* CREBBP (129083641): CREB-binding protein isoform X1 [K04498; EC 2.3.1.48]
* CCND1 (129068523): G1/S-specific cyclin-D1 [K04503]
* 129074464: transforming protein RhoA-like isoform X1 [K04513]
* 129085967: LOW QUALITY PROTEIN: transforming protein RhoA-like [K04513]
* RHOA (129087688): transforming protein RhoA [K04513]
* RBL1 (129070722): retinoblastoma-like protein 1 [K04681]
* CDKN2B (129082183): cyclin-dependent kinase 4 inhibitor B [K04685]
* STAT3 (129086937): signal transducer and activator of transcription 3 isoform X1 [K04692]
* IRF9 (129074057): interferon regulatory factor 9 [K04693]
* NFKBIA (129082066): NF-kappa-B inhibitor alpha [K04734]
* RELA (129068571): transcription factor p65 [K04735]
* IL6ST (129071973): interleukin-6 receptor subunit beta [K05060]
* IRF3 (129082940): interferon regulatory factor 3 [K05411]
* ACTN1 (129065941): alpha-actinin-1 isoform X1 [K05699]
* ACTN4 (129083237): alpha-actinin-4 isoform X1 [K05699]
* SRC (129070719): proto-oncogene tyrosine-protein kinase Src isoform X1 [K05704; EC 2.7.10.2]
* PXN (129087393): paxillin isoform X1 [K05760]
* SCIN (129062811): scinderin [K05768]
* GSN (129079306): gelsolin isoform X1 [K05768]
* LYN (129077477): tyrosine-protein kinase Lyn isoform X1 [K05854; EC 2.7.10.2]
* SYK (129082351): tyrosine-protein kinase SYK isoform X1 [K05855; EC 2.7.10.2]
* CREB1 (129080390): cyclic AMP-responsive element-binding protein 1 isoform X1 [K05870]
* RBPJL (129070438): recombining binding protein suppressor of hairless [K06053]
* RBPJ (129077566): recombining binding protein suppressor of hairless [K06053]
* KAT2A (129087012): histone acetyltransferase KAT2A isoform X1 [K06062; EC 2.3.1.48]
* KAT2B (129088290): histone acetyltransferase KAT2B [K06062; EC 2.3.1.48]
* SNW1 (129065861): SNW domain-containing protein 1 [K06063]
* HDAC2 (129067712): histone deacetylase 2 [K06067; EC 3.5.1.98]
* HDAC1 (129069270): histone deacetylase 1 [K06067; EC 3.5.1.98]
* RB1 (129080865): retinoblastoma-associated protein isoform X1 [K06618]
* CDKN1B (129085013): cyclin-dependent kinase inhibitor 1B [K06624]
* CDKN1A (129067419): cyclin-dependent kinase inhibitor 1 [K06625]
* CCNE1 (129068119): G1/S-specific cyclin-E1 [K06626]
* CCNE2 (129084214): G1/S-specific cyclin-E2 [K06626]
* CCNA2 (129061281): cyclin-A2 [K06627]
* CCNA1 (129081141): cyclin-A1 [K06627]
* YWHAE (129070343): 14-3-3 protein epsilon isoform X1 [K06630]
* MDM2 (129075868): E3 ubiquitin-protein ligase Mdm2 isoform X1 [K06643; EC 2.3.2.27]
* MAD1L1 (129064221): mitotic spindle assembly checkpoint protein MAD1 isoform X1 [K06679]
* 129066830: patr class I histocompatibility antigen, A-126 alpha chain-like [K06751]
* 129067302: patr class I histocompatibility antigen, A-126 alpha chain-like [K06751]
* 129067380: LOW QUALITY PROTEIN: popy Class I histocompatibility antigen, A-1 alpha chain-like [K06751]
* 129067407: patr class I histocompatibility antigen, A-126 alpha chain-like [K06751]
* 129067534: saoe class I histocompatibility antigen, A alpha chain-like [K06751]
* 129073400: patr class I histocompatibility antigen, A-108 alpha chain-like [K06751]
* 129082578: class I histocompatibility antigen, Gogo-B*0201 alpha chain-like [K06751]
* 129082579: class I histocompatibility antigen, Gogo-B*0201 alpha chain-like [K06751]
* 129082581: class I histocompatibility antigen, Gogo-C*0202 alpha chain-like [K06751]
* 129082582: HLA class I histocompatibility antigen, alpha chain F-like [K06751]
* 129082583: patr class I histocompatibility antigen, A-126 alpha chain-like isoform X1 [K06751]
* 129082586: patr class I histocompatibility antigen, A-126 alpha chain-like [K06751]
* 129082587: HLA class I histocompatibility antigen, alpha chain G-like [K06751]
* 129082589: class I histocompatibility antigen, Gogo-C*0202 alpha chain-like [K06751]
* 129082590: class I histocompatibility antigen, Gogo-C*0202 alpha chain-like [K06751]
* 129082591: patr class I histocompatibility antigen, A-126 alpha chain-like [K06751]
* 129082592: HLA class I histocompatibility antigen, B alpha chain-like [K06751]
* 129082596: patr class I histocompatibility antigen, A-126 alpha chain-like [K06751]
* 129082597: class I histocompatibility antigen, Gogo-C*0202 alpha chain-like [K06751]
* 129082598: patr class I histocompatibility antigen, A-2 alpha chain-like isoform X1 [K06751]
* IKBKG (129074378): NF-kappa-B essential modulator [K07210]
* KRAS (129084969): GTPase KRas isoform X1 [K07827]
* NRAS (129063946): GTPase NRas [K07828]
* RASA2 (129088320): ras GTPase-activating protein 2 [K08053]
* HPN (129083184): serine protease hepsin [K08665; EC 3.4.21.106]
* CREB5 (129063111): cyclic AMP-responsive element-binding protein 5 [K09047]
* CREB3L4 (129062388): LOW QUALITY PROTEIN: cyclic AMP-responsive element-binding protein 3-like protein 4 [K09048]
* CREB3L2 (129062851): cyclic AMP-responsive element-binding protein 3-like protein 2 isoform X1 [K09048]
* CREB3L3 (129078156): cyclic AMP-responsive element-binding protein 3-like protein 3 isoform X1 [K09048]
* CREB3 (129079431): cyclic AMP-responsive element-binding protein 3 isoform X1 [K09048]
* CREB3L1 (129081516): cyclic AMP-responsive element-binding protein 3-like protein 1 [K09048]
* ATF6B (129067339): cyclic AMP-dependent transcription factor ATF-6 beta isoform X1 [K09049]
* REL (129072034): proto-oncogene c-Rel isoform X1 [K09254]
* IRF7 (129073150): interferon regulatory factor 7 [K09447]
* DNAJA3 (129083651): DnaJ homolog subfamily A member 3 [K09504]
* TRAF5 (129062216): TNF receptor-associated factor 5 [K09849]
* PMAIP1 (129078902): phorbol-12-myristate-13-acetate-induced protein 1 isoform X1 [K10131]
* CCND2 (129074231): G1/S-specific cyclin-D2 [K10151]
* CCND3 (129067448): G1/S-specific cyclin-D3 isoform X1 [K10152]
* UBE3A (129061246): ubiquitin-protein ligase E3A isoform X1 [K10587; EC 2.3.2.26]
* DDB1 (129062662): DNA damage-binding protein 1 [K10610]
* UBR4 (129069131): E3 ubiquitin-protein ligase UBR4 [K10691; EC 2.3.2.27]
* JAK1 (129071023): tyrosine-protein kinase JAK1 [K11217; EC 2.7.10.2]
* JAK3 (129074836): tyrosine-protein kinase JAK3 [K11218; EC 2.7.10.2]
* STAT5A (129087067): signal transducer and activator of transcription 5A [K11223]
* 129086955: signal transducer and activator of transcription 5B [K11224]
* 129063783: histone H2B type 1-C/E/F/G/I [K11252]
* 129063784: histone H2B type 1-C/E/F/G/I [K11252]
* 129063785: histone H2B type 1-C/E/F/G/I [K11252]
* 129063786: histone H2B type 1-C/E/F/G/I [K11252]
* 129063787: histone H2B type 1-C/E/F/G/I [K11252]
* 129063788: histone H2B type 1-C/E/F/G/I [K11252]
* 129063789: histone H2B type 1-K [K11252]
* 129063790: histone H2B type 1-K [K11252]
* 129063791: histone H2B type 1-K [K11252]
* 129063792: histone H2B type 1-K [K11252]
* 129063794: histone H2B type 1-C/E/F/G/I [K11252]
* 129063795: histone H2B type 1-K [K11252]
* 129063796: histone H2B type 1-M [K11252]
* 129063817: histone H2B type 1-A-like [K11252]
* 129063818: histone H2B type 1-A [K11252]
* 129063897: histone H2B type 2-E [K11252]
* 129063966: histone H2B type 2-F [K11252]
* 129071783: histone H2B type 2-E [K11252]
* 129074489: histone H2B subacrosomal variant-like [K11252]
* 129079083: LOW QUALITY PROTEIN: histone H2B 1/2/3/4/6 [K11252]
* 129086758: histone H2B type 2-K1 [K11252]
* 129063801: histone H4 [K11254]
* HDAC3 (129066593): histone deacetylase 3 [K11404; EC 3.5.1.98]
* HDAC8 (129075504): histone deacetylase 8 [K11405; EC 3.5.1.98]
* HDAC4 (129068576): histone deacetylase 4 [K11406; EC 3.5.1.98]
* HDAC5 (129086583): histone deacetylase 5 isoform X1 [K11406; EC 3.5.1.98]
* HDAC6 (129065216): histone deacetylase 6 [K11407; EC 3.5.1.98]
* HDAC7 (129084892): histone deacetylase 7 [K11408; EC 3.5.1.98]
* HDAC9 (129063435): histone deacetylase 9 [K11409; EC 3.5.1.98]
* HDAC11 (129071772): histone deacetylase 11 [K11418; EC 3.5.1.98]
* DDX3X (129065261): ATP-dependent RNA helicase DDX3X [K11594; EC 5.6.2.7]
* CHD4 (129071430): chromodomain-helicase-DNA-binding protein 4 [K11643; EC 5.6.2.-]
* 129073208: ubiquitin carboxyl-terminal hydrolase 7 [K11838; EC 3.4.19.12]
* 129083299: ubiquitin carboxyl-terminal hydrolase 7-like [K11838; EC 3.4.19.12]
* DLG1 (129071786): disks large homolog 1 isoform X1 [K12076]
* EGR2 (129069795): E3 SUMO-protein ligase EGR2 [K12496]
* EGR3 (129074887): early growth response protein 3 [K12497]
* HNRNPK (129078233): heterogeneous nuclear ribonucleoprotein K isoform X1 [K12886]
* BAK1 (129066993): bcl-2 homologous antagonist/killer [K14021]
* VDAC3 (129064788): voltage-dependent anion-selective channel protein 3 isoform X1 [K15041]
* 129075491: voltage-dependent anion channel protein 3 [K15041]
* 129075707: voltage-dependent anion channel protein 3 [K15041]
* VAC14 (129075210): protein VAC14 homolog isoform X1 [K15305]
* RANBP1 (129086208): ran-specific GTPase-activating protein [K15306]
* SND1 (129063446): staphylococcal nuclease domain-containing protein 1 [K15979]
* MRPS18B (129067285): 28S ribosomal protein S18b, mitochondrial isoform X1 [K16174]
* SCRIB (129084372): LOW QUALITY PROTEIN: protein scribble homolog [K16175]
* EIF2AK2 (129066240): interferon-induced, double-stranded RNA-activated protein kinase [K16195; EC 2.7.11.1]
* YWHAQ (129067683): 14-3-3 protein theta [K16197]
* YWHAB (129070674): 14-3-3 protein beta/alpha isoform X1 [K16197]
* YWHAZ (129084246): 14-3-3 protein zeta/delta [K16197]
* YWHAG (129083794): 14-3-3 protein gamma [K16198]
* YWHAH (129087483): 14-3-3 protein eta [K16198]
* RBL2 (129068211): retinoblastoma-like protein 2 [K16332]
* HDAC10 (129068290): histone deacetylase 10 [K18671; EC 3.5.1.98]
